MapMan bin: RNA processing > RNA surveillance > exosome complex > associated co-factor activities > RNA degradation surveillance factor (SOP1)
Species: Musa acuminata
Database: MapMan bin assignment (PLAZA 5.0)
Identifier: 16.4.1.2.4
Parent bin: RNA processing > RNA surveillance > exosome complex > associated co-factor activities

Genes assigned to this bin (1):
- Ma03_g12740
